MapMan bin: Solute transport > carrier-mediated transport > APC superfamily > AAAP family > solute transporter (AAAP)
Species: Brassica rapa
Database: MapMan bin assignment (PLAZA 5.0)
Identifier: 24.2.3.4.7
Parent bin: Solute transport > carrier-mediated transport > APC superfamily > AAAP family

Genes assigned to this bin (25):
BraA02t05269Z BraA02t05340Z BraA02t07344Z BraA02t08623Z BraA02t08693Z BraA03t09447Z BraA03t09448Z BraA03t11532Z BraA03t12774Z BraA04t16833Z BraA04t18442Z BraA04t18539Z BraA04t18597Z BraA05t19206Z BraA05t19682Z BraA06t26884Z BraA06t26937Z BraA07t29687Z BraA07t30314Z BraA07t32020Z BraA08t32584Z BraA09t36057Z BraA09t40234Z BraA09t40370Z BraA10t45373Z
